Carbohydrate-active enzymes of one genome, by CAZy family (locus or protein name [GenBank protein]).
Glycoside Hydrolases (GH) in 22 proteins; GlycosylTransferases (GT) in 26 proteins; Carbohydrate Esterases (CE) in 7 proteins; Carbohydrate-Binding Modules (CBM) in 14 proteins

GH2 (1): ACP8HG_21345 [XYC32865.1]
GH3 (2): ACP8HG_01740 (NagZ) [XYC33306.1]; ACP8HG_13475 (NagZ) [XYC31464.1]
GH4 (1): ACP8HG_20245 [XYC32683.1]
GH13 (2): ACP8HG_11545 [XYC31105.1]; ACP8HG_12495 (PulA) [XYC31283.1]
GH23 (1): ACP8HG_11420 [XYC31083.1]
GH32 (1): ACP8HG_18625 [XYC32394.1]
GH35 (1): ACP8HG_04855 [XYC33892.1]
GH43+CBM91 (1): ACP8HG_04925 [XYC33905.1]
GH63 (1): ACP8HG_21350 [XYC32866.1]
GH65 (2): ACP8HG_04920 [XYC33904.1]; ACP8HG_04890 [XYC33898.1]
GH73 (2): ACP8HG_06810 (fragment) [XYC34248.1]; ACP8HG_12585 [XYC31300.1]
GH170 (1): ACP8HG_20240 [XYC32682.1]
GH171 (1): ACP8HG_13450 [XYC31460.1]
GHnc (2): ACP8HG_06070 [XYC34112.1]; ACP8HG_00370 [XYC33055.1]
GT2 (4): ACP8HG_17815 [XYC32242.1]; ACP8HG_14715 [XYC31698.1]; ACP8HG_13125 [XYC31397.1]; ACP8HG_12605 [XYC31304.1]
GT4 (6): ACP8HG_12335 [XYC31252.1]; ACP8HG_13330 [XYC31436.1]; ACP8HG_13130 [XYC31398.1]; ACP8HG_13375 [XYC31445.1]; ACP8HG_13350 [XYC31440.1]; ACP8HG_08000 (BshA) [XYC34463.1]
GT5 (1): ACP8HG_12475 [XYC31279.1]
GT26 (1): ACP8HG_13930 [XYC31554.1]
GT28 (1): ACP8HG_07065 [XYC34293.1]
GT35 (1): ACP8HG_12470 [XYC31278.1]
GT51 (5): ACP8HG_02320 [XYC33416.1]; ACP8HG_07935 [XYC34451.1]; ACP8HG_22035 [XYC32989.1]; ACP8HG_14400 [XYC31639.1]; ACP8HG_09600 [XYC35153.1]
GT119 (5): ACP8HG_19410 [XYC32540.1]; ACP8HG_05900 [XYC34080.1]; ACP8HG_10665 (FtsW) [XYC34961.1]; ACP8HG_19415 [XYC32541.1]; ACP8HG_10870 [XYC35000.1]
GT121 (1): ACP8HG_13120 [XYC35194.1]
GTnc (1): ACP8HG_14555 [XYC31668.1]
CE4 (5): ACP8HG_20395 [XYC32712.1]; ACP8HG_00935 [XYC35061.1]; ACP8HG_02690 [XYC33487.1]; ACP8HG_02590 [XYC33469.1]; ACP8HG_13985 [XYC31564.1]
CE9 (2): ACP8HG_04880 (NagA) [XYC33897.1]; ACP8HG_03345 (NagA) [XYC35086.1]
CBM48+GH13 (1): ACP8HG_12490 (GlgB) [XYC31282.1]
CBM50 (7): ACP8HG_08215 [XYC34502.1]; ACP8HG_12235 [XYC31233.1]; ACP8HG_02110 [XYC33375.1]; ACP8HG_02115 [XYC33376.1]; ACP8HG_04480 [XYC33822.1]; ACP8HG_05115 [XYC33939.1]; ACP8HG_16935 [XYC32074.1]
CBM50+CBM50 (2): ACP8HG_09425 [XYC34729.1]; ACP8HG_17835 [XYC32246.1]
CBM50+CBM50+CBM50 (1): ACP8HG_08520 [XYC34560.1]
CBM50+CBM50+GH18 (2): ACP8HG_06230 [XYC34142.1]; ACP8HG_01320 [XYC33228.1]

Together, these records describe Sporosarcina sp. FA15.